Pathway: Terpenoid backbone biosynthesis - Mycobacterium seoulense
KEGG pathway mseo00900
Organism: Mycobacterium seoulense (Prokaryotes > Bacteria > Actinomycetota > Mycobacterium)
Projected from a reference pathway through KEGG orthologs, so not all of it need apply to this organism.
Class: Metabolism > Metabolism of terpenoids and polyketides

Terpenoids, also known as isoprenoids, are a large class of natural products consisting of isoprene (C5) units. There are two biosynthetic pathways, the mevalonate pathway and the non-mevalonate pathway or the MEP/DOXP pathway, for the terpenoid building blocks: isopentenyl diphosphate (IPP) and dimethylallyl diphosphate (DMAPP). The action of prenyltransferases then generates higher-order building blocks: geranyl diphosphate (GPP), farsenyl diphosphate (FPP), and geranylgeranyl diphosphate (GGPP), which are the precursors of monoterpenoids (C10), sesquiterpenoids (C15), and diterpenoids (C20), respectively. Condensation of these building blocks gives rise to the precursors of sterols (C30) and carotenoids (C40). The MEP/DOXP pathway is absent in higher animals and fungi, but in green plants the MEP/DOXP and mevalonate pathways co-exist in separate cellular compartments. The MEP/DOXP pathway, operating in the plastids, is responsible for the formation of essential oil monoterpenes and linalyl acetate, some sesquiterpenes, diterpenes, and carotenoids and phytol. The mevalonate pathway, operating in the cytosol, gives rise to triterpenes, sterols, and most sesquiterpenes.

C5 isoprenoid biosynthesis, non-mevalonate pathway (module M00096, complete in this genome)
Step 1: D-Glyceraldehyde 3-phosphate + Pyruvate <=> 1-Deoxy-D-xylulose 5-phosphate. Pyruvate + D-Glyceraldehyde 3-phosphate <=> 1-Deoxy-D-xylulose 5-phosphate + CO2 (R05636, EC 2.2.1.7). Catalysed by 1-deoxy-D-xylulose-5-phosphate synthase: dxs (MSEO_06470).
Step 2: 1-Deoxy-D-xylulose 5-phosphate => 2-C-Methyl-D-erythritol 4-phosphate. 2-C-Methyl-D-erythritol 4-phosphate + NADP+ <=> 1-Deoxy-D-xylulose 5-phosphate + NADPH + H+ (R05688, EC 1.1.1.267). Catalysed by 1-deoxy-D-xylulose-5-phosphate reductoisomerase: dxr (MSEO_04860).
Step 3: 2-C-Methyl-D-erythritol 4-phosphate => 4-(Cytidine 5'-diphospho)-2-C-methyl-D-erythritol. 2-C-Methyl-D-erythritol 4-phosphate + CTP <=> 4-(Cytidine 5'-diphospho)-2-C-methyl-D-erythritol + Diphosphate (R05633, EC 2.7.7.60). Catalysed by 2-C-methyl-D-erythritol 4-phosphate cytidylyltransferase: ispD (MSEO_34750).
Step 4: 4-(Cytidine 5'-diphospho)-2-C-methyl-D-erythritol => 2-Phospho-4-(cytidine 5'-diphospho)-2-C-methyl-D-erythritol. 4-(Cytidine 5'-diphospho)-2-C-methyl-D-erythritol + ATP <=> 2-Phospho-4-(cytidine 5'-diphospho)-2-C-methyl-D-erythritol + ADP (R05634, EC 2.7.1.148). Catalysed by 4-diphosphocytidyl-2-C-methyl-D-erythritol kinase: ispE (MSEO_27950).
Step 5: 2-Phospho-4-(cytidine 5'-diphospho)-2-C-methyl-D-erythritol => 2-C-Methyl-D-erythritol 2,4-cyclodiphosphate. 2-Phospho-4-(cytidine 5'-diphospho)-2-C-methyl-D-erythritol <=> 2-C-Methyl-D-erythritol 2,4-cyclodiphosphate + CMP (R05637, EC 4.6.1.12). Catalysed by 2-C-methyl-D-erythritol 2,4-cyclodiphosphate synthase: ispF (MSEO_34740).
Step 6: 2-C-Methyl-D-erythritol 2,4-cyclodiphosphate => 1-Hydroxy-2-methyl-2-butenyl 4-diphosphate. 2-C-Methyl-D-erythritol 2,4-cyclodiphosphate + 2 Reduced ferredoxin <=> 1-Hydroxy-2-methyl-2-butenyl 4-diphosphate + H2O + 2 Oxidized ferredoxin (R08689, EC 1.17.7.1). Catalysed by (E)-4-hydroxy-3-methylbut-2-enyl-diphosphate synthase: ispG (MSEO_04880). Alternatively: 1-Hydroxy-2-methyl-2-butenyl 4-diphosphate + H2O + Oxidized flavodoxin <=> 2-C-Methyl-D-erythritol 2,4-cyclodiphosphate + Reduced flavodoxin (R10859, EC 1.17.7.3). Catalysed by (E)-4-hydroxy-3-methylbut-2-enyl-diphosphate synthase: ispG.
Step 7: 1-Hydroxy-2-methyl-2-butenyl 4-diphosphate => Isopentenyl diphosphate. 1-Hydroxy-2-methyl-2-butenyl 4-diphosphate + 2 Reduced ferredoxin + 2 H+ <=> Isopentenyl diphosphate + 2 Oxidized ferredoxin + H2O (R05884, EC 1.17.7.4). Catalysed by 4-hydroxy-3-methylbut-2-en-1-yl diphosphate reductase: ispH1 (MSEO_26970).
Step 8: Isopentenyl diphosphate <=> Dimethylallyl diphosphate (R01123, EC 5.3.3.2). Catalysed by isopentenyl-diphosphate Delta-isomerase: fni (MSEO_03390).

C10-C20 isoprenoid biosynthesis, bacteria (module M00364, complete in this genome)
Step 1: Dimethylallyl diphosphate + Isopentenyl diphosphate => Geranyl diphosphate. Dimethylallyl diphosphate + Isopentenyl diphosphate <=> Diphosphate + Geranyl diphosphate (R01658, EC 2.5.1.1). Catalysed by geranylgeranyl diphosphate synthase, type I: MSEO_03530, idsA2 (MSEO_18540).
Step 2: Geranyl diphosphate + Isopentenyl diphosphate => trans,trans-Farnesyl diphosphate. Geranyl diphosphate + Isopentenyl diphosphate <=> Diphosphate + trans,trans-Farnesyl diphosphate (R02003, EC 2.5.1.10). Catalysed by geranylgeranyl diphosphate synthase, type I: MSEO_03530, idsA2.
Step 3: trans,trans-Farnesyl diphosphate + Isopentenyl diphosphate => Geranylgeranyl diphosphate. trans,trans-Farnesyl diphosphate + Isopentenyl diphosphate <=> Diphosphate + Geranylgeranyl diphosphate (R02061, EC 2.5.1.29). Catalysed by geranylgeranyl diphosphate synthase, type I: MSEO_03530, idsA2.

Further reactions
Acetyl-CoA <=> Acetoacetyl-CoA. 2 Acetyl-CoA <=> CoA + Acetoacetyl-CoA (R00238, EC 2.3.1.9). Catalysed by acetyl-CoA C-acetyltransferase: MSEO_14460, MSEO_02670, MSEO_23890, MSEO_24160, fadA4 (MSEO_24450), MSEO_12950, fadA3 (MSEO_27290), MSEO_28840, MSEO_30640, fadA (MSEO_31170), ltp3 (MSEO_34040), MSEO_34250, fadA6 (MSEO_34410), fadA2 (MSEO_43420).
Geranyl diphosphate + Isopentenyl diphosphate => 2-cis,6-trans-Farnesyl diphosphate. Geranyl diphosphate + Isopentenyl diphosphate <=> 2-cis,6-trans-Farnesyl diphosphate + Diphosphate (R08528, EC 2.5.1.68). Catalysed by short-chain Z-isoprenyl diphosphate synthase: MSEO_27160.
2-cis,6-trans-Farnesyl diphosphate => trans,octacis-Decaprenyl diphosphate. 2-cis,6-trans-Farnesyl diphosphate + 7 Isopentenyl diphosphate <=> trans,octacis-Decaprenyl diphosphate + 7 Diphosphate (R09244, EC 2.5.1.86). Catalysed by trans,polycis-decaprenyl diphosphate synthase: uppS (MSEO_21590).
1-Hydroxy-2-methyl-2-butenyl 4-diphosphate => Dimethylallyl diphosphate. Dimethylallyl diphosphate + 2 Oxidized ferredoxin + H2O <=> 1-Hydroxy-2-methyl-2-butenyl 4-diphosphate + 2 Reduced ferredoxin + 2 H+ (R08210, EC 1.17.7.4). Catalysed by 4-hydroxy-3-methylbut-2-en-1-yl diphosphate reductase: ispH1.

Modules complete in this genome
C10-C20 isoprenoid biosynthesis, bacteria (M00364)
C10-C20 isoprenoid biosynthesis, archaea (M00365)
C5 isoprenoid biosynthesis, non-mevalonate pathway (M00096)
